# A6HC30
Organism: Rattus norvegicus (translated from human by orthology)
Evidence: text mining, prediction, high-throughput screens or automatic expansion of pathway diagrams; not curated as such by hand
Identifier: A6HC30

Text-mined or predicted regulation:
Transcription factors without a cited paper, each regulates transcription of A6HC30: E2f4, Ets1 [PAZAR, DoRothEA confidence D]; Runx1 [JASPAR, PAZAR, DoRothEA confidence C]; Tfap2c [ENCODE-proximal, PAZAR, DoRothEA confidence D]